RNA degradation - Aequorivita iocasae
KEGG pathway aic03018
Organism: Aequorivita iocasae (Prokaryotes > Bacteria > Bacteroidota > Aequorivita)
Projected from a reference pathway through KEGG orthologs, so not all of it need apply to this organism.
Class: Genetic Information Processing > Folding, sorting and degradation

The correct processing, quality control and turnover of cellular RNA molecules are critical to many aspects in the expression of genetic information. In eukaryotes, two major pathways of mRNA decay exist and both pathways are initiated by poly(A) shortening of the mRNA. In the 5' to 3' pathway, this is followed by decapping which then permits the 5' to 3' exonucleolytic degradation of transcripts. In the 3' to 5' pathway, the exosome, a large multisubunit complex, plays a key role. The exosome exists in archaeal cells, too. In bacteria, endoribonuclease E, a key enzyme involved in RNA decay and processing, organizes a protein complex called degradosome. RNase E or R interacts with the phosphate-dependent exoribonuclease polynucleotide phosphorylase, DEAD-box helicases, and additional factors in the RNA-degrading complex.

Genes
  eno (JK629_08765): phosphopyruvate hydratase [K01689; EC 4.2.1.11]
  JK629_01640: polyribonucleotide nucleotidyltransferase [K00962; EC 2.7.7.8]
  JK629_13095: DEAD/DEAH box helicase [K11927; EC 5.6.2.7]
  JK629_02075: DEAD/DEAH box helicase [K11927; EC 5.6.2.7]
  rnr (JK629_05030): ribonuclease R [K12573; EC 3.1.13.1]
  JK629_10390: DEAD/DEAH box helicase [K05592; EC 5.6.2.7]
  JK629_14795: RecQ family ATP-dependent DNA helicase [K03654; EC 5.6.2.4]
  recQ (JK629_00370): DNA helicase RecQ [K03654; EC 5.6.2.4]
  recQ (JK629_04580): DNA helicase RecQ [K03654; EC 5.6.2.4]
  rho (JK629_01165): transcription termination factor Rho [K03628]
  rny (JK629_12170): ribonuclease Y [K18682; EC 3.1.-.-]
  pfkA (JK629_11150): 6-phosphofructokinase [K00850; EC 2.7.1.11]
  JK629_07205: 6-phosphofructokinase [K00850; EC 2.7.1.11]
  dnaK (JK629_11255): molecular chaperone DnaK [K04043]
  groL (JK629_06800): chaperonin GroEL [K04077; EC 5.6.1.7]
  ppk1 (JK629_13390): polyphosphate kinase 1 [K00937; EC 2.7.4.1]
  ppk1 (JK629_08020): polyphosphate kinase 1 [K00937; EC 2.7.4.1]
  JK629_00345: HD domain-containing protein [K00970; EC 2.7.7.19]
